Sulfur metabolism - Lactococcus taiwanensis
KEGG pathway lti00920
Organism: Lactococcus taiwanensis (Prokaryotes > Bacteria > Bacilli > Lactococcus)
Genes are placed on KEGG's reference pathway by orthology. The organism may not use every step.
Class: Metabolism > Energy metabolism

Sulfur is an essential element for life and the metabolism of organic sulfur compounds plays an important role in the global sulfur cycle. Sulfur occurs in various oxidation states ranging from +6 in sulfate to -2 in sulfide (H2S). Sulfate reduction can occur in both an energy consuming assimilatory pathway and an energy producing dissimilatory pathway. The assimilatory pathway, which is found in a wide range of organisms, produces reduced sulfur compounds for the biosynthesis of S-containing amino acids and does not lead to direct excretion of sulfide. In the dissimilatory pathway, which is restricted to obligatory anaerobic bacterial and archaeal lineages, sulfate (or sulfur) is the terminal electron acceptor of the respiratory chain producing large quantities of inorganic sulfide. Both pathways start from the activation of sulfate by reaction with ATP to form adenylyl sulfate (APS). In the assimilatory pathway APS is converted to 3'-phosphoadenylyl sulfate (PAPS) and then reduced to sulfite, and sulfite is further reduced to sulfide by the assimilatory sulfite reductase. In the dissimilatory pathway APS is directly reduced to sulfite, and sulfite is further reduced to sulfide by the dissimilatory sulfite reductase. The capacity for oxidation of sulfur is quite widespread among bacteria and archaea, comprising phototrophs and chemolithoautotrophs. The SOX (sulfur-oxidation) system is a well-known sulfur oxidation pathway and is found in both photosynthetic and non-photosynthetic sulfur-oxidizing bacteria. Green sulfur bacteria and purple sulfur bacteria carry out anoxygenic photosynthesis with reduced sulfur compounds such as sulfide and elemental sulfur, as well as thiosulfate (in some species with the SOX system), as the electron donor for photoautotrophic growth. In some chemolithoautotrophic sulfur oxidizers (such as Thiobacillus denitrificans), it has been suggested that dissimilatory sulfur reduction enzymes operate in the reverse direction, forming a sulfur oxidation pathway from sulfite to APS and then to sulfate.

Cysteine biosynthesis, serine => cysteine (module M00021, complete in this genome):
Step 1: L-Serine => O-Acetyl-L-serine. L-Serine + Acetyl-CoA <=> O-Acetyl-L-serine + CoA (R00586, EC 2.3.1.30). Catalysed by serine O-acetyltransferase: cysE (JW886_08720).
Step 2: O-Acetyl-L-serine + Hydrogen sulfide => L-Cysteine. O-Acetyl-L-serine + Hydrogen sulfide <=> L-Cysteine + Acetate (R00897, EC 2.5.1.47). Catalysed by cysteine synthase: cysK (JW886_03180), cysK (JW886_04345).

Further reactions:
- 3'-Phosphoadenylyl sulfate => Adenylyl sulfate. 3'-Phosphoadenylyl sulfate + H2O <=> Adenylyl sulfate + Orthophosphate (R00508, EC 3.1.3.7). Catalysed by bifunctional oligoribonuclease and PAP phosphatase NrnA: JW886_04120.
- O-Succinyl-L-homoserine + Hydrogen sulfide => Succinate + L-Homocysteine. O-Succinyl-L-homoserine + Hydrogen sulfide <=> L-Homocysteine + Succinate (R01288, EC 2.5.1.48). Catalysed by cystathionine gamma-synthase: JW886_09090.
- L-Homoserine => O-Succinyl-L-homoserine. Succinyl-CoA + L-Homoserine <=> CoA + O-Succinyl-L-homoserine (R01777, EC 2.3.1.46). Catalysed by homoserine O-succinyltransferase/O-acetyltransferase: JW886_09095.

Modules complete in this genome:
- Cysteine biosynthesis, serine => cysteine (M00021)
